Organism: Setaria viridis
Source: MapMan bin assignment (PLAZA 5.0)

Dynamin (3):
LOC117852169, LOC117837417, LOC117859628

MapMan bin: Vesicle trafficking > post-Golgi trafficking > clathrin coated vesicle (CCV) machinery > CCV plasma membrane detachment
Identifier: 22.3.1.9
Parent bin: Vesicle trafficking > post-Golgi trafficking > clathrin coated vesicle (CCV) machinery
Child terms with annotated genes: Vesicle trafficking > post-Golgi trafficking > clathrin coated vesicle (CCV) machinery > CCV plasma membrane detachment > dynamin (DRP2) (3)
